Organism: Aegilops tauschii
Source: MapMan bin assignment (PLAZA 5.0)

Genes assigned to this bin (1):
- AET6Gv20957200

MapMan bin: Protein biosynthesis > organelle machinery > mitochondrial ribosome > large ribosomal subunit proteome > component mtRPL13
Identifier: 17.7.1.1.12
Parent bin: Protein biosynthesis > organelle machinery > mitochondrial ribosome > large ribosomal subunit proteome
